EMBL GEMs Aliiroseovarius sediminilitoris DSM 29439: Cell Envelope Biosynthesis
Organism: Aliiroseovarius sediminilitoris DSM 29439
115 reactions and 50 genes.
The model file names no subsystems; reactions are grouped by the subsystem or pathway that their identifiers have in BiGG, VMH, KEGG or MetaCyc, so a group may be only a fragment of its pathway.

1. 3-oxoacyl-[acyl-carrier-protein] reductase (n-C4:0) (3OAR40), EC 1.1.1.100
   Acetoacetyl-ACP + H+ + Nicotinamide adenine dinucleotide phosphate - reduced <-> (3R)-3-Hydroxyacyl-[acyl-carrier protein] + Nicotinamide adenine dinucleotide phosphate  (cytosol)
   Genes: WP_091428143.1 or WP_091429892.1 or WP_091430497.1 or WP_091431623.1 or WP_091431963.1

2. 3-hydroxyacyl-[acyl-carrier-protein] dehydratase (n-C4:0) (3HAD40), EC 4.2.1.58
   (3R)-3-Hydroxyacyl-[acyl-carrier protein] -> But-2-enoyl-[acyl-carrier protein] + H2O  (cytosol)
   Genes: WP_091428450.1 or WP_091430044.1

3. Enoyl-[acyl-carrier-protein] reductase (NADH) (n-C4:0) (EAR40x), EC 2.3.1.-
   But-2-enoyl-[acyl-carrier protein] + H+ + Nicotinamide adenine dinucleotide - reduced -> Butyryl-ACP (n-C4:0ACP) + Nicotinamide adenine dinucleotide  (cytosol)
   Genes: WP_091428446.1 or WP_091429758.1

4. 3-oxoacyl-[acyl-carrier-protein] synthase (n-C6:0) (3OAS60), EC 2.3.1.86
   Butyryl-ACP (n-C4:0ACP) + H+ + Malonyl-[acyl-carrier protein] -> 3-Oxohexanoyl-[acyl-carrier protein] + Acyl carrier protein + CO2  (cytosol)
   Genes: WP_091428448.1 or WP_091430203.1 or WP_091430599.1 or WP_091432373.1

5. 3-oxoacyl-[acyl-carrier-protein] reductase (n-C6:0) (3OAR60), EC 2.3.1.86
   3-Oxohexanoyl-[acyl-carrier protein] + H+ + Nicotinamide adenine dinucleotide phosphate - reduced <-> (R)-3-Hydroxyhexanoyl-[acyl-carrier protein] + Nicotinamide adenine dinucleotide phosphate  (cytosol)
   Genes: WP_091428143.1 or WP_091429892.1 or WP_091430497.1 or WP_091431623.1 or WP_091431963.1

6. 3-hydroxyacyl-[acyl-carrier-protein] dehydratase (n-C6:0) (3HAD60), EC 4.2.1.59
   (R)-3-Hydroxyhexanoyl-[acyl-carrier protein] -> H2O + Trans-Hex-2-enoyl-[acyl-carrier protein]  (cytosol)
   Genes: WP_091428450.1 or WP_091430044.1

7. Enoyl-[acyl-carrier-protein] reductase (NADH) (n-C6:0) (EAR60x), EC 2.3.1.-
   H+ + Nicotinamide adenine dinucleotide - reduced + Trans-Hex-2-enoyl-[acyl-carrier protein] -> Hexanoyl-ACP (n-C6:0ACP) + Nicotinamide adenine dinucleotide  (cytosol)
   Genes: WP_091428446.1 or WP_091429758.1

8. 3-oxoacyl-[acyl-carrier-protein] synthase (n-C8:0) (3OAS80), EC 2.3.1.86
   H+ + Hexanoyl-ACP (n-C6:0ACP) + Malonyl-[acyl-carrier protein] -> 3-Oxooctanoyl-[acyl-carrier protein] + Acyl carrier protein + CO2  (cytosol)
   Genes: WP_091428448.1 or WP_091430203.1 or WP_091430599.1 or WP_091432373.1

9. 3-oxoacyl-[acyl-carrier-protein] reductase (n-C8:0) (3OAR80), EC 2.3.1.86
   3-Oxooctanoyl-[acyl-carrier protein] + H+ + Nicotinamide adenine dinucleotide phosphate - reduced <-> (R)-3-Hydroxyoctanoyl-[acyl-carrier protein] + Nicotinamide adenine dinucleotide phosphate  (cytosol)
   Genes: WP_091428143.1 or WP_091429892.1 or WP_091430497.1 or WP_091431623.1 or WP_091431963.1

10. 3-hydroxyacyl-[acyl-carrier-protein] dehydratase (n-C8:0) (3HAD80), EC 4.2.1.59
   (R)-3-Hydroxyoctanoyl-[acyl-carrier protein] -> H2O + Trans-Oct-2-enoyl-[acyl-carrier protein]  (cytosol)
   Genes: WP_091428450.1 or WP_091430044.1

11. Enoyl-[acyl-carrier-protein] reductase (NADH) (n-C8:0) (EAR80x), EC 2.3.1.-
   H+ + Nicotinamide adenine dinucleotide - reduced + Trans-Oct-2-enoyl-[acyl-carrier protein] -> Nicotinamide adenine dinucleotide + Octanoyl-ACP (n-C8:0ACP)  (cytosol)
   Genes: WP_091428446.1 or WP_091429758.1

12. 3-oxoacyl-[acyl-carrier-protein] synthase (n-C10:0) (3OAS100), EC 2.3.1.86
   H+ + Malonyl-[acyl-carrier protein] + Octanoyl-ACP (n-C8:0ACP) -> 3-Oxodecanoyl-[acyl-carrier protein] + Acyl carrier protein + CO2  (cytosol)
   Genes: WP_091428448.1 or WP_091430203.1 or WP_091430599.1 or WP_091432373.1

13. 3-oxoacyl-[acyl-carrier-protein] reductase (n-C10:0) (3OAR100), EC 2.3.1.86
   3-Oxodecanoyl-[acyl-carrier protein] + H+ + Nicotinamide adenine dinucleotide phosphate - reduced <-> (R)-3-Hydroxydecanoyl-[acyl-carrier protein] + Nicotinamide adenine dinucleotide phosphate  (cytosol)
   Genes: WP_091428143.1 or WP_091429892.1 or WP_091430497.1 or WP_091431623.1 or WP_091431963.1

14. 3-hydroxyacyl-[acyl-carrier-protein] dehydratase (n-C10:0) (3HAD100), EC 4.2.1.59
   (R)-3-Hydroxydecanoyl-[acyl-carrier protein] -> H2O + Trans-Dec-2-enoyl-[acyl-carrier protein]  (cytosol)
   Genes: WP_091428450.1 or WP_091430044.1

15. Enoyl-[acyl-carrier-protein] reductase (NADH) (n-C10:0) (EAR100x), EC 2.3.1.-
   H+ + Nicotinamide adenine dinucleotide - reduced + Trans-Dec-2-enoyl-[acyl-carrier protein] -> Decanoyl-ACP (n-C10:0ACP) + Nicotinamide adenine dinucleotide  (cytosol)
   Genes: WP_091428446.1 or WP_091429758.1

16. 3-oxoacyl-[acyl-carrier-protein] synthase (n-C12:0) (3OAS120), EC 2.3.1.86
   Decanoyl-ACP (n-C10:0ACP) + H+ + Malonyl-[acyl-carrier protein] -> 3-Oxododecanoyl-[acyl-carrier protein] + Acyl carrier protein + CO2  (cytosol)
   Genes: WP_091428448.1 or WP_091430203.1 or WP_091430599.1 or WP_091432373.1

17. 3-oxoacyl-[acyl-carrier-protein] reductase (n-C12:0) (3OAR120), EC 2.3.1.86
   3-Oxododecanoyl-[acyl-carrier protein] + H+ + Nicotinamide adenine dinucleotide phosphate - reduced <-> (R)-3-Hydroxydodecanoyl-[acyl-carrier protein] + Nicotinamide adenine dinucleotide phosphate  (cytosol)
   Genes: WP_091428143.1 or WP_091429892.1 or WP_091430497.1 or WP_091431623.1 or WP_091431963.1

18. 3-hydroxyacyl-[acyl-carrier-protein] dehydratase (n-C12:0) (3HAD120), EC 4.2.1.59
   (R)-3-Hydroxydodecanoyl-[acyl-carrier protein] -> H2O + Trans-Dodec-2-enoyl-[acyl-carrier protein]  (cytosol)
   Genes: WP_091428450.1 or WP_091430044.1

19. Enoyl-[acyl-carrier-protein] reductase (NADH) (n-C12:0) (EAR120x), EC 2.3.1.-
   H+ + Nicotinamide adenine dinucleotide - reduced + Trans-Dodec-2-enoyl-[acyl-carrier protein] -> Dodecanoyl-ACP (n-C12:0ACP) + Nicotinamide adenine dinucleotide  (cytosol)
   Genes: WP_091428446.1 or WP_091429758.1

20. 3-oxoacyl-[acyl-carrier-protein] synthase (n-C14:0) (3OAS140), EC 2.3.1.86
   Dodecanoyl-ACP (n-C12:0ACP) + H+ + Malonyl-[acyl-carrier protein] -> 3-Oxotetradecanoyl-[acyl-carrier protein] + Acyl carrier protein + CO2  (cytosol)
   Genes: WP_091428448.1 or WP_091430203.1 or WP_091430599.1 or WP_091432373.1

21. 3-oxoacyl-[acyl-carrier-protein] reductase (n-C14:0) (3OAR140), EC 2.3.1.86
   3-Oxotetradecanoyl-[acyl-carrier protein] + H+ + Nicotinamide adenine dinucleotide phosphate - reduced <-> (R)-3-Hydroxytetradecanoyl-[acyl-carrier protein] + Nicotinamide adenine dinucleotide phosphate  (cytosol)
   Genes: WP_091428143.1 or WP_091429892.1 or WP_091430497.1 or WP_091431623.1 or WP_091431963.1

22. 3-hydroxyacyl-[acyl-carrier-protein] dehydratase (n-C14:0) (3HAD140), EC 4.2.1.59
   (R)-3-Hydroxytetradecanoyl-[acyl-carrier protein] -> H2O + Trans-Tetradec-2-enoyl-[acyl-carrier protein]  (cytosol)
   Genes: WP_091428450.1 or WP_091430044.1

23. Enoyl-[acyl-carrier-protein] reductase (NADH) (n-C14:0) (EAR140x), EC 2.3.1.-
   H+ + Nicotinamide adenine dinucleotide - reduced + Trans-Tetradec-2-enoyl-[acyl-carrier protein] -> Myristoyl-ACP (n-C14:0ACP) + Nicotinamide adenine dinucleotide  (cytosol)
   Genes: WP_091428446.1 or WP_091429758.1

24. 3-oxoacyl-[acyl-carrier-protein] synthase (n-C16:0) (3OAS160), EC 2.3.1.86
   H+ + Malonyl-[acyl-carrier protein] + Myristoyl-ACP (n-C14:0ACP) -> 3-Oxohexadecanoyl-[acyl-carrier protein] + Acyl carrier protein + CO2  (cytosol)
   Genes: WP_091428448.1 or WP_091430203.1 or WP_091430599.1 or WP_091432373.1

25. 3-oxoacyl-[acyl-carrier-protein] reductase (n-C16:0) (3OAR160), EC 2.3.1.86
   3-Oxohexadecanoyl-[acyl-carrier protein] + H+ + Nicotinamide adenine dinucleotide phosphate - reduced <-> R-3-hydroxypalmitoyl-[acyl-carrier protein] + Nicotinamide adenine dinucleotide phosphate  (cytosol)
   Genes: WP_091428143.1 or WP_091429892.1 or WP_091430497.1 or WP_091431623.1 or WP_091431963.1

26. 3-hydroxyacyl-[acyl-carrier-protein] dehydratase (n-C16:0) (3HAD160), EC 4.2.1.59
   R-3-hydroxypalmitoyl-[acyl-carrier protein] -> H2O + Trans-Hexadec-2-enoyl-[acyl-carrier protein]  (cytosol)
   Genes: WP_091428450.1 or WP_091430044.1

27. Enoyl-[acyl-carrier-protein] reductase (NADH) (n-C16:0) (EAR160x), EC 1.3.1.9
   H+ + Nicotinamide adenine dinucleotide - reduced + Trans-Hexadec-2-enoyl-[acyl-carrier protein] -> Nicotinamide adenine dinucleotide + Palmitoyl-ACP (n-C16:0ACP)  (cytosol)
   Genes: WP_091428446.1 or WP_091429758.1

28. 3-oxoacyl-[acyl-carrier-protein] synthase (n-C18:0) (3OAS180), EC 2.3.1.41
   H+ + Malonyl-[acyl-carrier protein] + Palmitoyl-ACP (n-C16:0ACP) -> 3-Oxooctadecanoyl-[acyl-carrier protein] + Acyl carrier protein + CO2  (cytosol)
   Genes: WP_091428448.1 or WP_091430203.1 or WP_091430599.1 or WP_091432373.1

29. 3-oxoacyl-[acyl-carrier-protein] reductase (n-C18:0) (3OAR180), EC 1.1.1.100
   3-Oxooctadecanoyl-[acyl-carrier protein] + H+ + Nicotinamide adenine dinucleotide phosphate - reduced <-> (R)-3-Hydroxyoctadecanoyl-[acyl-carrier protein] + Nicotinamide adenine dinucleotide phosphate  (cytosol)
   Genes: WP_091428143.1 or WP_091429892.1 or WP_091430497.1 or WP_091431623.1 or WP_091431963.1

30. 3-hydroxyacyl-[acyl-carrier-protein] dehydratase (n-C18:0) (3HAD180), EC 4.2.1.61
   (R)-3-Hydroxyoctadecanoyl-[acyl-carrier protein] -> H2O + Trans-octadec-2-enoyl-[acyl-carrier protein]  (cytosol)
   Genes: WP_091428450.1 or WP_091430044.1

31. Enoyl-[acyl-carrier-protein] reductase (NADH) (n-C18:0) (EAR180x), EC 1.3.1.9
   H+ + Nicotinamide adenine dinucleotide - reduced + Trans-octadec-2-enoyl-[acyl-carrier protein] -> Nicotinamide adenine dinucleotide + Octadecanoyl-ACP (n-C18:0ACP)  (cytosol)
   Genes: WP_091428446.1 or WP_091429758.1

32. Enoyl-[acyl-carrier-protein] reductase (NADPH) (n-C18:0) (EAR180y), EC 1.3.1.10
   H+ + Nicotinamide adenine dinucleotide phosphate - reduced + Trans-octadec-2-enoyl-[acyl-carrier protein] -> Nicotinamide adenine dinucleotide phosphate + Octadecanoyl-ACP (n-C18:0ACP)  (cytosol)
   Genes: WP_091428446.1 or WP_091429758.1 or WP_091429902.1

33. Acyl-[acyl-carrier-protein] synthetase (n-C14:0) (AACPS1), EC 6.2.1.20
   Acyl carrier protein + ATP + Tetradecanoate (n-C14:0) -> AMP + Myristoyl-ACP (n-C14:0ACP) + Diphosphate  (cytosol)
   Genes: WP_091431688.1

34. Acyl-[acyl-carrier-protein] synthetase  (n-C14:1) (AACPS2), EC 6.2.1.20
   Acyl carrier protein + ATP + Tetradecenoate (n-C14:1) -> AMP + Diphosphate + Cis-tetradec-7-enoyl-[acyl-carrier protein] (n-C14:1)  (cytosol)
   Genes: WP_091431688.1

35. 3-oxoacyl-[acyl-carrier-protein] synthase (n-C16:1) (3OAS161), EC 2.3.1.41
   H+ + Malonyl-[acyl-carrier protein] + Cis-tetradec-7-enoyl-[acyl-carrier protein] (n-C14:1) -> 3-oxo-cis-palm-9-eoyl-[acyl-carrier protein] + Acyl carrier protein + CO2  (cytosol)
   Genes: WP_091428448.1 or WP_091430203.1 or WP_091430599.1 or WP_091432373.1

36. 3-oxoacyl-[acyl-carrier-protein] reductase (n-C16:1) (3OAR161), EC 1.1.1.100
   3-oxo-cis-palm-9-eoyl-[acyl-carrier protein] + H+ + Nicotinamide adenine dinucleotide phosphate - reduced -> (R)-3-hydroxy-cis-palm-9-eoyl-[acyl-carrier protein] + Nicotinamide adenine dinucleotide phosphate  (cytosol)
   Genes: WP_091428143.1 or WP_091429892.1 or WP_091430497.1 or WP_091431623.1 or WP_091431963.1

37. 3-hydroxyacyl-[acyl-carrier-protein] dehydratase (n-C16:1) (3HAD161), EC 4.2.1.61
   (R)-3-hydroxy-cis-palm-9-eoyl-[acyl-carrier protein] -> H2O + Trans-3-cis-9-palmitoleoyl-[acyl-carrier protein]  (cytosol)
   Genes: WP_091428450.1 or WP_091430044.1

38. Enoyl-[acyl-carrier-protein] reductase (NADH) (n-C16:1) (EAR161x), EC 1.3.1.9
   H+ + Nicotinamide adenine dinucleotide - reduced + Trans-3-cis-9-palmitoleoyl-[acyl-carrier protein] -> Cis-hexadec-9-enoyl-[acyl-carrier protein] (n-C16:1) + Nicotinamide adenine dinucleotide  (cytosol)
   Genes: WP_091428446.1 or WP_091429758.1

39. 3-oxoacyl-[acyl-carrier-protein] synthase (n-C18:1) (3OAS181), EC 2.3.1.179
   H+ + Cis-hexadec-9-enoyl-[acyl-carrier protein] (n-C16:1) + Malonyl-[acyl-carrier protein] -> 3-oxo-cis-vacc-11-enoyl-[acyl-carrier protein] + Acyl carrier protein + CO2  (cytosol)
   Genes: WP_091428448.1 or WP_091430203.1 or WP_091430599.1 or WP_091432373.1

40. 3-oxoacyl-[acyl-carrier-protein] reductase (n-C18:1) (3OAR181), EC 1.1.1.100
   3-oxo-cis-vacc-11-enoyl-[acyl-carrier protein] + H+ + Nicotinamide adenine dinucleotide phosphate - reduced -> (R)-3-hydroxy-cis-vacc-11-enoyl-[acyl-carrier protein] + Nicotinamide adenine dinucleotide phosphate  (cytosol)
   Genes: WP_091428143.1 or WP_091429892.1 or WP_091430497.1 or WP_091431623.1 or WP_091431963.1

41. 3-hydroxyacyl-[acyl-carrier-protein] dehydratase (n-C18:1) (3HAD181), EC 4.2.1.61
   (R)-3-hydroxy-cis-vacc-11-enoyl-[acyl-carrier protein] -> H2O + Trans-3-cis-11-vacceoyl-[acyl-carrier protein]  (cytosol)
   Genes: WP_091428450.1 or WP_091430044.1

42. Enoyl-[acyl-carrier-protein] reductase (NADH) (n-C18:1) (EAR181x), EC 1.3.1.9
   H+ + Nicotinamide adenine dinucleotide - reduced + Trans-3-cis-11-vacceoyl-[acyl-carrier protein] -> Nicotinamide adenine dinucleotide + Cis-octadec-11-enoyl-[acyl-carrier protein] (n-C18:1)  (cytosol)
   Genes: WP_091428446.1 or WP_091429758.1

43. Enoyl-[acyl-carrier-protein] reductase (NADPH) (n-C18:1) (EAR181y), EC 1.3.1.10
   H+ + Nicotinamide adenine dinucleotide phosphate - reduced + Trans-3-cis-11-vacceoyl-[acyl-carrier protein] -> Nicotinamide adenine dinucleotide phosphate + Cis-octadec-11-enoyl-[acyl-carrier protein] (n-C18:1)  (cytosol)
   Genes: WP_091428446.1 or WP_091429758.1 or WP_091429902.1

44. Acyl-[acyl-carrier-protein] synthetase  (n-C16:0) (AACPS3), EC 6.2.1.20
   Acyl carrier protein + ATP + Hexadecanoate (n-C16:0) -> AMP + Palmitoyl-ACP (n-C16:0ACP) + Diphosphate  (cytosol)
   Genes: WP_091431688.1

45. Acyl-[acyl-carrier-protein] synthetase  (n-C16:1) (AACPS4)
   Acyl carrier protein + ATP + Hexadecenoate (n-C16:1) -> AMP + Cis-hexadec-9-enoyl-[acyl-carrier protein] (n-C16:1) + Diphosphate  (cytosol)
   Genes: WP_091431688.1

46. Acyl-[acyl-carrier-protein] synthetase  (n-C18:1) (AACPS5)
   Acyl carrier protein + ATP + Octadecenoate (n-C18:1) -> AMP + Cis-octadec-11-enoyl-[acyl-carrier protein] (n-C18:1) + Diphosphate  (cytosol)
   Genes: WP_091431688.1

47. Acyl-[acyl-carrier-protein] synthetase  (n-C18:0) (AACPS6), EC 6.2.1.20
   Acyl carrier protein + ATP + Octadecanoate (n-C18:0) -> AMP + Octadecanoyl-ACP (n-C18:0ACP) + Diphosphate  (cytosol)
   Genes: WP_091431688.1

48. Acyl-[acyl-carrier-protein] synthetase  (n-C12:0) (AACPS7), EC 6.2.1.
   Acyl carrier protein + ATP + Dodecanoate (n-C12:0) -> AMP + Dodecanoyl-ACP (n-C12:0ACP) + Diphosphate  (cytosol)
   Genes: WP_091431688.1

49. Acyl-[acyl-carrier-protein] synthetase  (n-C8:0) (AACPS9), EC 6.2.1.
   Acyl carrier protein + ATP + Octanoate (n-C8:0) -> AMP + Octanoyl-ACP (n-C8:0ACP) + Diphosphate  (cytosol)
   Genes: WP_091431688.1

50. Enoyl-[acyl-carrier-protein] reductase (NADPH) (n-C16:1) (EAR161y), EC 1.3.1.10
   H+ + Nicotinamide adenine dinucleotide phosphate - reduced + Trans-3-cis-9-palmitoleoyl-[acyl-carrier protein] -> Cis-hexadec-9-enoyl-[acyl-carrier protein] (n-C16:1) + Nicotinamide adenine dinucleotide phosphate  (cytosol)
   Genes: WP_091428446.1 or WP_091429758.1 or WP_091429902.1

51. Enoyl-[acyl-carrier-protein] reductase (NADPH) (n-C16:0) (EAR160y), EC 1.3.1.10
   H+ + Nicotinamide adenine dinucleotide phosphate - reduced + Trans-Hexadec-2-enoyl-[acyl-carrier protein] -> Nicotinamide adenine dinucleotide phosphate + Palmitoyl-ACP (n-C16:0ACP)  (cytosol)
   Genes: WP_091428446.1 or WP_091429758.1 or WP_091429902.1

52. Enoyl-[acyl-carrier-protein] reductase (NADPH) (n-C14:0) (EAR140y), EC 2.3.1.86
   H+ + Nicotinamide adenine dinucleotide phosphate - reduced + Trans-Tetradec-2-enoyl-[acyl-carrier protein] -> Myristoyl-ACP (n-C14:0ACP) + Nicotinamide adenine dinucleotide phosphate  (cytosol)
   Genes: WP_091428446.1 or WP_091429758.1 or WP_091429902.1

53. Enoyl-[acyl-carrier-protein] reductase (NADPH) (n-C12:0) (EAR120y), EC 2.3.1.86
   H+ + Nicotinamide adenine dinucleotide phosphate - reduced + Trans-Dodec-2-enoyl-[acyl-carrier protein] -> Dodecanoyl-ACP (n-C12:0ACP) + Nicotinamide adenine dinucleotide phosphate  (cytosol)
   Genes: WP_091428446.1 or WP_091429758.1 or WP_091429902.1

54. Enoyl-[acyl-carrier-protein] reductase (NADPH) (n-C10:0) (EAR100y), EC 2.3.1.86
   H+ + Nicotinamide adenine dinucleotide phosphate - reduced + Trans-Dec-2-enoyl-[acyl-carrier protein] -> Decanoyl-ACP (n-C10:0ACP) + Nicotinamide adenine dinucleotide phosphate  (cytosol)
   Genes: WP_091428446.1 or WP_091429758.1 or WP_091429902.1

55. Trans-2-decenoyl-ACP isomerase (T2DECAI)
   Trans-Dec-2-enoyl-[acyl-carrier protein] <-> Cis-dec-3-enoyl-[acyl-carrier protein] (n-C10:1)  (cytosol)
   Genes: WP_091428450.1

56. 3-oxoacyl-[acyl-carrier-protein] synthase (n-C12:1) (3OAS121), EC 2.3.1.41
   Cis-dec-3-enoyl-[acyl-carrier protein] (n-C10:1) + H+ + Malonyl-[acyl-carrier protein] -> 3-oxo-cis-dodec-5-enoyl-[acyl-carrier protein] + Acyl carrier protein + CO2  (cytosol)
   Genes: WP_091428448.1 or WP_091430203.1 or WP_091430599.1 or WP_091432373.1

57. 3-oxoacyl-[acyl-carrier-protein] reductase (n-C12:1) (3OAR121), EC 1.1.1.100
   3-oxo-cis-dodec-5-enoyl-[acyl-carrier protein] + H+ + Nicotinamide adenine dinucleotide phosphate - reduced -> (R)-3-hydroxy-cis-dodec-5-enoyl-[acyl-carrier protein] + Nicotinamide adenine dinucleotide phosphate  (cytosol)
   Genes: WP_091428143.1 or WP_091429892.1 or WP_091430497.1 or WP_091431623.1 or WP_091431963.1

58. 3-hydroxyacyl-[acyl-carrier-protein] dehydratase (n-C12:1) (3HAD121), EC 4.2.1.61
   (R)-3-hydroxy-cis-dodec-5-enoyl-[acyl-carrier protein] -> H2O + Trans-3-cis-5-dodecenoyl-[acyl-carrier protein]  (cytosol)
   Genes: WP_091428450.1 or WP_091430044.1

59. Enoyl-[acyl-carrier-protein] reductase (NADH) (n-C12:1) (EAR121x), EC 1.3.1.9
   H+ + Nicotinamide adenine dinucleotide - reduced + Trans-3-cis-5-dodecenoyl-[acyl-carrier protein] -> Cis-dodec-5-enoyl-[acyl-carrier protein] (n-C12:1) + Nicotinamide adenine dinucleotide  (cytosol)
   Genes: WP_091428446.1 or WP_091429758.1

60. 3-oxoacyl-[acyl-carrier-protein] synthase (n-C14:1) (3OAS141), EC 2.3.1.41
   Cis-dodec-5-enoyl-[acyl-carrier protein] (n-C12:1) + H+ + Malonyl-[acyl-carrier protein] -> 3-oxo-cis-myristol-7-eoyl-[acyl-carrier protein] + Acyl carrier protein + CO2  (cytosol)
   Genes: WP_091428448.1 or WP_091430203.1 or WP_091430599.1 or WP_091432373.1

61. 3-oxoacyl-[acyl-carrier-protein] reductase (n-C14:1) (3OAR141), EC 1.1.1.100
   3-oxo-cis-myristol-7-eoyl-[acyl-carrier protein] + H+ + Nicotinamide adenine dinucleotide phosphate - reduced -> (R)-3-hydroxy-cis-myristol-7-eoyl-[acyl-carrier protein] + Nicotinamide adenine dinucleotide phosphate  (cytosol)
   Genes: WP_091428143.1 or WP_091429892.1 or WP_091430497.1 or WP_091431623.1 or WP_091431963.1

62. 3-hydroxyacyl-[acyl-carrier-protein] dehydratase (n-C14:1) (3HAD141), EC 4.2.1.61
   (R)-3-hydroxy-cis-myristol-7-eoyl-[acyl-carrier protein] -> H2O + Trans-3-cis-7-myristoleoyl-[acyl-carrier protein]  (cytosol)
   Genes: WP_091428450.1 or WP_091430044.1

63. Enoyl-[acyl-carrier-protein] reductase (NADH) (n-C14:1) (EAR141x), EC 1.3.1.9
   H+ + Nicotinamide adenine dinucleotide - reduced + Trans-3-cis-7-myristoleoyl-[acyl-carrier protein] -> Nicotinamide adenine dinucleotide + Cis-tetradec-7-enoyl-[acyl-carrier protein] (n-C14:1)  (cytosol)
   Genes: WP_091428446.1 or WP_091429758.1

64. Enoyl-[acyl-carrier-protein] reductase (NADPH) (n-C14:1) (EAR141y), EC 1.3.1.10
   H+ + Nicotinamide adenine dinucleotide phosphate - reduced + Trans-3-cis-7-myristoleoyl-[acyl-carrier protein] -> Nicotinamide adenine dinucleotide phosphate + Cis-tetradec-7-enoyl-[acyl-carrier protein] (n-C14:1)  (cytosol)
   Genes: WP_091428446.1 or WP_091429758.1 or WP_091429902.1

65. Enoyl-[acyl-carrier-protein] reductase (NADPH) (n-C12:1) (EAR121y), EC 1.3.1.10
   H+ + Nicotinamide adenine dinucleotide phosphate - reduced + Trans-3-cis-5-dodecenoyl-[acyl-carrier protein] -> Cis-dodec-5-enoyl-[acyl-carrier protein] (n-C12:1) + Nicotinamide adenine dinucleotide phosphate  (cytosol)
   Genes: WP_091428446.1 or WP_091429758.1 or WP_091429902.1

66. Enoyl-[acyl-carrier-protein] reductase (NADPH) (n-C8:0) (EAR80y), EC 2.3.1.86
   H+ + Nicotinamide adenine dinucleotide phosphate - reduced + Trans-Oct-2-enoyl-[acyl-carrier protein] -> Nicotinamide adenine dinucleotide phosphate + Octanoyl-ACP (n-C8:0ACP)  (cytosol)
   Genes: WP_091428446.1 or WP_091429758.1 or WP_091429902.1

67. Enoyl-[acyl-carrier-protein] reductase (NADPH) (n-C6:0) (EAR60y), EC 2.3.1.86
   H+ + Nicotinamide adenine dinucleotide phosphate - reduced + Trans-Hex-2-enoyl-[acyl-carrier protein] -> Hexanoyl-ACP (n-C6:0ACP) + Nicotinamide adenine dinucleotide phosphate  (cytosol)
   Genes: WP_091428446.1 or WP_091429758.1 or WP_091429902.1

68. Enoyl-[acyl-carrier-protein] reductase (NADPH) (n-C4:0) (EAR40y), EC 2.3.1.86
   But-2-enoyl-[acyl-carrier protein] + H+ + Nicotinamide adenine dinucleotide phosphate - reduced -> Butyryl-ACP (n-C4:0ACP) + Nicotinamide adenine dinucleotide phosphate  (cytosol)
   Genes: WP_091428446.1 or WP_091429758.1 or WP_091429902.1

69. D-alanine-D-alanine ligase (reversible) (ALAALAr), EC 6.3.2.4
   2 D-Alanine + ATP <-> ADP + D-Alanyl-D-alanine + H+ + Phosphate  (cytosol)
   Genes: WP_091430380.1

70. UDP-N-acetylmuramoyl-L-alanyl-D-glutamyl-meso-2,6-diaminopimeloyl-D-alanyl-D-alanine synthetase (UGMDDS), EC 6.3.2.10
   D-Alanyl-D-alanine + ATP + UDP-N-acetylmuramoyl-L-alanyl-D-gamma-glutamyl-meso-2,6-diaminopimelate -> ADP + H+ + Phosphate + UDP-N-acetylmuramoyl-L-alanyl-D-glutamyl-meso-2,6-diaminopimeloyl-D-alanyl-D-alanine  (cytosol)
   Genes: WP_091429383.1

71. Phospho-N-acetylmuramoyl-pentapeptide-transferase (meso-2,6-diaminopimelate) (PAPPT3), EC 2.7.8.13
   Undecaprenyl phosphate + UDP-N-acetylmuramoyl-L-alanyl-D-glutamyl-meso-2,6-diaminopimeloyl-D-alanyl-D-alanine -> Undecaprenyl-diphospho-N-acetylmuramoyl-L-alanyl-D-glutamyl-meso-2,6-diaminopimeloyl-D-alanyl-D-alanine + UMP  (cytosol)
   Genes: WP_091429385.1

72. UDP-N-acetylglucosamine-N-acetylmuramyl-(pentapeptide)pyrophosphoryl-undecaprenol N-acetylglucosamine transferase (UAGPT3), EC 2.4.1.227
   UDP-N-acetyl-D-glucosamine + Undecaprenyl-diphospho-N-acetylmuramoyl-L-alanyl-D-glutamyl-meso-2,6-diaminopimeloyl-D-alanyl-D-alanine -> H+ + Undecaprenyl-diphospho-N-acetylmuramoyl-(N-acetylglucosamine)-L-ala-D-glu-meso-2,6-diaminopimeloyl-D-ala-D-ala + UDP  (cytosol)
   Genes: WP_091430392.1

73. Fatty-acid-CoA ligase (decanoate transport via vectoral Co-A coupling) (FACOAL100t2pp)
   ATP [cytosol] + Coenzyme A [cytosol] + Decanoate (n-C10:0) [periplasm] + H+ [periplasm] -> AMP [cytosol] + Decanoyl-CoA (n-C10:0CoA) [cytosol] + H+ [cytosol] + Diphosphate [cytosol]
   Genes: WP_091428775.1 or WP_091428877.1 or WP_091429594.1 or WP_091432144.1 or WP_091432563.1

74. Fatty-acid-CoA ligase (dodecanoate transport via vectoral Co-A coupling) (FACOAL120t2pp)
   ATP [cytosol] + Coenzyme A [cytosol] + Dodecanoate (n-C12:0) [periplasm] + H+ [periplasm] -> AMP [cytosol] + Dodecanoyl-CoA (n-C12:0CoA) [cytosol] + H+ [cytosol] + Diphosphate [cytosol]
   Genes: WP_091428775.1 or WP_091428877.1 or WP_091429594.1 or WP_091432144.1 or WP_091432563.1

75. Fatty-acid-CoA ligase (tetradecanoate transport via vectoral Co-A coupling) (FACOAL140t2pp)
   ATP [cytosol] + Coenzyme A [cytosol] + H+ [periplasm] + Tetradecanoate (n-C14:0) [periplasm] -> AMP [cytosol] + H+ [cytosol] + Diphosphate [cytosol] + Tetradecanoyl-CoA (n-C14:0CoA) [cytosol]
   Genes: WP_091428775.1 or WP_091428877.1 or WP_091429594.1 or WP_091432144.1 or WP_091432563.1

76. Fatty-acid-CoA thioesterase (tetradecanoate) (FACOAE140), EC 3.1.2.2
   H2O + Tetradecanoyl-CoA (n-C14:0CoA) -> Coenzyme A + H+ + Tetradecanoate (n-C14:0)  (cytosol)
   Genes: WP_091432440.1

77. Fatty-acid-CoA ligase (tetradecenoate transport via vectoral Co-A coupling) (FACOAL141t2pp)
   ATP [cytosol] + Coenzyme A [cytosol] + H+ [periplasm] + Tetradecenoate (n-C14:1) [periplasm] -> AMP [cytosol] + H+ [cytosol] + Diphosphate [cytosol] + Tetradecenoyl-CoA (n-C14:1CoA) [cytosol]
   Genes: WP_091428775.1 or WP_091429594.1 or WP_091432563.1

78. Fatty-acid-CoA ligase (hexadecanoate transport via vectoral Co-A coupling) (FACOAL160t2pp)
   ATP [cytosol] + Coenzyme A [cytosol] + H+ [periplasm] + Hexadecanoate (n-C16:0) [periplasm] -> AMP [cytosol] + H+ [cytosol] + Palmitoyl-CoA (n-C16:0CoA) [cytosol] + Diphosphate [cytosol]
   Genes: WP_091428775.1 or WP_091428877.1 or WP_091429594.1 or WP_091432144.1 or WP_091432563.1

79. Fatty-acid-CoA thioesterase (hexadecanoate) (FACOAE160), EC 3.1.2.22
   H2O + Palmitoyl-CoA (n-C16:0CoA) -> Coenzyme A + H+ + Hexadecanoate (n-C16:0)  (cytosol)
   Genes: WP_091432440.1

80. Fatty-acid-CoA ligase (hexadecenoate transport via vectoral Co-A coupling) (FACOAL161t2pp)
   ATP [cytosol] + Coenzyme A [cytosol] + H+ [periplasm] + Hexadecenoate (n-C16:1) [periplasm] -> AMP [cytosol] + H+ [cytosol] + Hexadecenoyl-CoA (n-C16:1CoA) [cytosol] + Diphosphate [cytosol]
   Genes: WP_091428775.1 or WP_091429594.1 or WP_091432563.1

81. Fatty-acid-CoA thioesterase (hexadecenoate) (FACOAE161)
   H2O + Hexadecenoyl-CoA (n-C16:1CoA) -> Coenzyme A + H+ + Hexadecenoate (n-C16:1)  (cytosol)
   Genes: WP_091432440.1

82. Fatty-acid-CoA ligase (octadecanoate transport via vectoral Co-A coupling) (FACOAL180t2pp)
   ATP [cytosol] + Coenzyme A [cytosol] + H+ [periplasm] + Octadecanoate (n-C18:0) [periplasm] -> AMP [cytosol] + H+ [cytosol] + Diphosphate [cytosol] + Stearoyl-CoA (n-C18:0CoA) [cytosol]
   Genes: WP_091428775.1 or WP_091429594.1 or WP_091432563.1

83. Fatty-acid-CoA ligase (octadecenoate transport via vectoral Co-A coupling) (FACOAL181t2pp)
   ATP [cytosol] + Coenzyme A [cytosol] + H+ [periplasm] + Octadecenoate (n-C18:1) [periplasm] -> AMP [cytosol] + H+ [cytosol] + Octadecenoyl-CoA (n-C18:1CoA) [cytosol] + Diphosphate [cytosol]
   Genes: WP_091428775.1 or WP_091429594.1 or WP_091432563.1

84. Fatty-acid-CoA ligase (hexanoate transport via vectoral Co-A coupling) (FACOAL60t2pp)
   ATP [cytosol] + Coenzyme A [cytosol] + H+ [periplasm] + Hexanoate (n-C6:0) [periplasm] -> AMP [cytosol] + H+ [cytosol] + Hexanoyl-CoA (n-C6:0CoA) [cytosol] + Diphosphate [cytosol]
   Genes: WP_091428775.1 or WP_091428877.1 or WP_091429594.1 or WP_091432144.1 or WP_091432563.1

85. Fatty-acid-CoA ligase (octanoate transport via vectoral Co-A coupling) (FACOAL80t2pp)
   ATP [cytosol] + Coenzyme A [cytosol] + H+ [periplasm] + Octanoate (n-C8:0) [periplasm] -> AMP [cytosol] + H+ [cytosol] + Octanoyl-CoA (n-C8:0CoA) [cytosol] + Diphosphate [cytosol]
   Genes: WP_091428775.1 or WP_091428877.1 or WP_091429594.1 or WP_091432144.1 or WP_091432563.1

86. Fatty-acid-CoA thioesterase (octanoate) (FACOAE80)
   H2O + Octanoyl-CoA (n-C8:0CoA) -> Coenzyme A + H+ + Octanoate (n-C8:0)  (cytosol)

87. Glucosamine-1-phosphate N-acetyltransferase (G1PACT), EC 2.3.1.157
   Acetyl-CoA + D-Glucosamine 1-phosphate -> N-Acetyl-D-glucosamine 1-phosphate + Coenzyme A + H+  (cytosol)
   Genes: WP_091429403.1

88. UDP-N-acetylglucosamine diphosphorylase (UAGDP), EC 2.7.7.23
   N-Acetyl-D-glucosamine 1-phosphate + H+ + UTP -> Diphosphate + UDP-N-acetyl-D-glucosamine  (cytosol)
   Genes: WP_091429403.1

89. UDP-N-acetylglucosamine 1-carboxyvinyltransferase (UAGCVT), EC 2.5.1.7
   Phosphoenolpyruvate + UDP-N-acetyl-D-glucosamine -> Phosphate + UDP-N-acetyl-3-O-(1-carboxyvinyl)-D-glucosamine  (cytosol)
   Genes: WP_091428882.1

90. UDP-N-acetylenolpyruvoylglucosamine reductase (UAPGR), EC 1.3.1.98
   H+ + Nicotinamide adenine dinucleotide phosphate - reduced + UDP-N-acetyl-3-O-(1-carboxyvinyl)-D-glucosamine -> Nicotinamide adenine dinucleotide phosphate + UDP-N-acetylmuramate  (cytosol)
   Genes: WP_091430382.1

91. UDP-N-acetylmuramoyl-L-alanine synthetase (UAMAS), EC 6.3.2.8
   L-Alanine + ATP + UDP-N-acetylmuramate -> ADP + H+ + Phosphate + UDP-N-acetylmuramoyl-L-alanine  (cytosol)
   Genes: WP_091430390.1

92. UDP-N-acetylmuramoyl-L-alanyl-D-glutamate synthetase (UAMAGS), EC 6.3.2.9
   ATP + D-Glutamate + UDP-N-acetylmuramoyl-L-alanine -> ADP + H+ + Phosphate + UDP-N-acetylmuramoyl-L-alanyl-D-glutamate  (cytosol)
   Genes: WP_091432138.1

93. UDP-N-acetylmuramoyl-L-alanyl-D-glutamyl-meso-2,6-diaminopimelate synthetase (UAAGDS), EC 6.3.2.13
   Meso-2,6-Diaminoheptanedioate + ATP + UDP-N-acetylmuramoyl-L-alanyl-D-glutamate -> ADP + H+ + Phosphate + UDP-N-acetylmuramoyl-L-alanyl-D-gamma-glutamyl-meso-2,6-diaminopimelate  (cytosol)
   Genes: WP_091429380.1

94. Alpha-D-glucose cytidylyltransferase (G1PCTYT), EC 2.7.7.33
   CTP + D-Glucose 1-phosphate + H+ <-> Diphosphate + CDP-glucose  (cytosol)

95. CDP glucose 4 6 dehydratase (CDPGLC46DH), EC 4.2.1.45
   CDP-glucose -> H2O + CDP-4-dehydro-6-deoxy-D-glucose  (cytosol)

96. CDP 4 dehydro 6 deoxyglucose reductase (CDP4D6DGLCRx)
   H+ + Nicotinamide adenine dinucleotide - reduced + CDP-4-dehydro-6-deoxy-D-glucose -> H2O + Nicotinamide adenine dinucleotide + CDP-4-dehydro-3-6-dideoxy-D-glucose  (cytosol)

97. CDP abequose synthase (CDPABEQS)
   H+ + Nicotinamide adenine dinucleotide - reduced + CDP-4-dehydro-3-6-dideoxy-D-glucose -> Nicotinamide adenine dinucleotide + CDP-abequose  (cytosol)

98. Abequosyl transferase (UDCPAT)
   CDP-abequose + Undecaprenyl diphosphate galactose-rhamnose-mannose -> CDP + H+ + Undecaprenyl diphosphate galactose-rhamnose-mannose-abequose  (cytosol)

99. O-antigen Acetyl-Transferase (OACT)
   Acetyl-CoA + Undecaprenyl diphosphate galactose-rhamnose-mannose-abequose -> Coenzyme A + Undecaprenyl diphosphate galactose-rhamnose-mannose-abequose-acetyl  (cytosol)

100. Glucose-1-phosphate thymidylyltransferase (G1PTT), EC 2.7.7.24
   DTTP + D-Glucose 1-phosphate + H+ -> DTDPglucose + Diphosphate  (cytosol)
   Genes: WP_091427359.1

101. DTDPglucose 4,6-dehydratase (TDPGDH), EC 4.2.1.46
   DTDPglucose -> DTDP-4-dehydro-6-deoxy-D-glucose + H2O  (cytosol)
   Genes: WP_091427363.1 or WP_091427368.1

102. DTDP-4-dehydrorhamnose 3,5-epimerase (TDPDRE), EC 5.1.3.13
   DTDP-4-dehydro-6-deoxy-D-glucose -> DTDP-4-dehydro-6-deoxy-L-mannose  (cytosol)
   Genes: WP_091427377.1 or WP_091433322.1

103. DTDP-4-dehydrorhamnose reductase (TDPDRR), EC 1.1.1.133
   DTDP-4-dehydro-6-deoxy-L-mannose + H+ + Nicotinamide adenine dinucleotide phosphate - reduced -> DTDP-L-rhamnose + Nicotinamide adenine dinucleotide phosphate  (cytosol)
   Genes: WP_091427361.1

104. Rhamnosyl transferase (UDCPRT)
   DTDP-L-rhamnose + Undecaprenyl diphosphate galactose -> DTDP + H+ + Undecaprenyl diphosphate galactose-rhamnose  (cytosol)

105. Mannosyl transferase (UDCPMT)
   GDP-D-mannose + Undecaprenyl diphosphate galactose-rhamnose -> GDP + H+ + Undecaprenyl diphosphate galactose-rhamnose-mannose  (cytosol)

106. UTP-glucose-1-phosphate uridylyltransferase (irreversible) (GALUi), EC 2.7.7.9
   D-Glucose 1-phosphate + H+ + UTP -> Diphosphate + UDPglucose  (cytosol)
   Genes: WP_091427563.1

107. UDPglucose 6-dehydrogenase (UDPGD), EC 1.1.1.22
   H2O + 2 Nicotinamide adenine dinucleotide + UDPglucose -> 3 H+ + 2 Nicotinamide adenine dinucleotide - reduced + UDP-D-glucuronate  (cytosol)
   Genes: WP_091427380.1

108. Glutamine-fructose-6-phosphate transaminase (GF6PTA), EC 2.6.1.16
   D-Fructose 6-phosphate + L-Glutamine -> D-Glucosamine 6-phosphate + L-Glutamate  (cytosol)
   Genes: WP_091429402.1 or WP_091432184.1

109. Phosphoglucosamine mutase (PGAMT), EC 5.4.2.10
   D-Glucosamine 1-phosphate <-> D-Glucosamine 6-phosphate  (cytosol)
   Genes: WP_091431348.1

110. Glutamate racemase (GLUR), EC 5.1.1.3
   D-Glutamate <-> L-Glutamate  (cytosol)
   Genes: WP_091429239.1

111. Myo-inositol 1-phosphatase (MI1PP), EC 3.1.3.25
   H2O + 1D-myo-Inositol 1-phosphate -> Myo-Inositol + Phosphate  (cytosol)
   Genes: WP_091427423.1 or WP_091427516.1 or WP_091428304.1 or WP_091429097.1

112. Undecaprenyl-diphosphatase (UDCPDP)
   H2O + Undecaprenyl diphosphate -> H+ + Phosphate + Undecaprenyl phosphate  (cytosol)
   Genes: WP_091427866.1

113. Undecaprenol-phosphate galactosephosphotransferase (UDCPGT)
   2 H+ + Undecaprenyl phosphate + UDPgalactose -> UMP + Undecaprenyl diphosphate galactose  (cytosol)

114. GDP-mannose phyrophosphatase (GDPMNP), EC 3.6.1.21
   GDP-D-mannose + H2O -> GMP + 2 H+ + D-Mannose 1-phosphate  (cytosol)

115. Mannose-1-phosphate guanylyltransferase (GDP) (MAN1PT2), EC 2.7.7.22
   GDP + H+ + D-Mannose 1-phosphate -> GDP-D-mannose + Phosphate  (cytosol)
   Genes: WP_091427386.1 or WP_091427690.1

Genes: WP_091428450.1, WP_091430044.1, WP_091428143.1, WP_091429892.1, WP_091430497.1, WP_091431623.1, WP_091431963.1, WP_091428448.1, WP_091430203.1, WP_091430599.1, WP_091432373.1, WP_091431688.1, WP_091430380.1, WP_091428446.1, WP_091429758.1, WP_091429902.1, WP_091432440.1, WP_091428775.1, WP_091428877.1, WP_091429594.1, WP_091432144.1, WP_091432563.1, WP_091429403.1, WP_091427359.1, WP_091427563.1, WP_091429402.1, WP_091432184.1, WP_091429239.1, WP_091427386.1, WP_091427690.1, WP_091427423.1, WP_091427516.1, WP_091428304.1, WP_091429097.1, WP_091429385.1, WP_091431348.1, WP_091427377.1, WP_091433322.1, WP_091427361.1, WP_091427363.1, WP_091427368.1, WP_091429380.1, WP_091428882.1, WP_091430392.1, WP_091432138.1, WP_091430390.1, WP_091430382.1, WP_091427866.1, WP_091427380.1, WP_091429383.1